Cysteine biosynthesis in Candidatus Nitrotoga arctica 6680

Genome GCF_918378365.1 (Betaproteobacteria); 8 of 8 orthologous groups present.

- CysN, Sulfate adenylyltransferase large subunit (COG2895; EC 2.7.7.4): MKZ32_RS11995 (WP_239797482.1, 417 aa)
  sulfate + ATP + H(+) = adenosine 5'-phosphosulfate + diphosphate
- MET3, Sulfate adenylyltransferase small subunit (COG2046; EC 2.7.7.4): MKZ32_RS04920 (WP_239796238.1, 572 aa)
  sulfate + ATP + H(+) = adenosine 5'-phosphosulfate + diphosphate
- CysC, Adenylylsulfate kinase (COG0529; EC 2.7.1.25): MKZ32_RS04920 (WP_239796238.1, 572 aa)
  adenosine 5'-phosphosulfate + ATP = 3'-phosphoadenylyl sulfate + ADP + H(+)
- CysH, Phosphoadenylyl sulfate (PAPS) reductase (COG0175; EC 1.8.4.8): MKZ32_RS12000 (WP_239797483.1, 301 aa), MKZ32_RS12005 (WP_239797484.1, 234 aa)
  [thioredoxin]-disulfide + sulfite + adenosine 3',5'-bisphosphate + 2 H(+) = [thioredoxin]-dithiol + 3'-phosphoadenylyl sulfate
- CysJ, Sulfite reductase alpha subunit (flavoprotein) (COG0369; EC 1.8.1.2): MKZ32_RS13545 (WP_239797754.1, 498 aa)
  hydrogen sulfide + 3 NADP(+) + 3 H2O = sulfite + 3 NADPH + 4 H(+)
- CysI, Sulfite reductase beta subunit (hemoprotein) (COG0155; EC 1.8.1.2): MKZ32_RS12015 (WP_239797486.1, 581 aa)
  hydrogen sulfide + 3 NADP(+) + 3 H2O = sulfite + 3 NADPH + 4 H(+)
- CysE, Serine acetyltransferase (COG1045; EC 2.3.1.30): MKZ32_RS09550 (WP_239797056.1, 317 aa), MKZ32_RS12685 (WP_239797602.1, 242 aa)
  L-serine + acetyl-CoA = O-acetyl-L-serine + CoA
- CysK, Cysteine synthase (COG0031; EC 2.5.1.47): MKZ32_RS02635 (WP_239795843.1, 294 aa), MKZ32_RS02975 (WP_239795906.1, 311 aa), MKZ32_RS07515 (WP_239796713.1, 295 aa)
  O-acetyl-L-serine + hydrogen sulfide = L-cysteine + acetate
